Pathway: Lipoic acid metabolism - Zobellella denitrificans
KEGG pathway zdf00785
Organism: Zobellella denitrificans (Prokaryotes > Bacteria > other Gammaproteobacteria > Zobellella)
Genes are placed on KEGG's reference pathway by orthology. The organism may not use every step.
Class: Metabolism > Metabolism of cofactors and vitamins

[Pyruvate oxidation, pyruvate => acetyl-CoA (module M00307, complete in this genome)]
Step 1: Pyruvate + Thiamin diphosphate => 2-(alpha-Hydroxyethyl)thiamine diphosphate. Pyruvate + Thiamin diphosphate <=> 2-(alpha-Hydroxyethyl)thiamine diphosphate + CO2 (R00014, EC 1.2.4.1). Catalysed by pyruvate dehydrogenase E1 component subunit alpha: AN401_10010; pyruvate dehydrogenase E1 component subunit beta: AN401_10005; pyruvate dehydrogenase E1 component: aceE (AN401_15930).
Step 2: 2-(alpha-Hydroxyethyl)thiamine diphosphate + Enzyme N6-(lipoyl)lysine <=> [Dihydrolipoyllysine-residue acetyltransferase] S-acetyldihydrolipoyllysine + Thiamin diphosphate (R03270, EC 1.2.4.1). Catalysed by pyruvate dehydrogenase E1 component subunit alpha: AN401_10010; pyruvate dehydrogenase E1 component subunit beta: AN401_10005; pyruvate dehydrogenase E1 component: aceE.
Step 3: [Dihydrolipoyllysine-residue acetyltransferase] S-acetyldihydrolipoyllysine => Acetyl-CoA + Enzyme N6-(dihydrolipoyl)lysine. Acetyl-CoA + Enzyme N6-(dihydrolipoyl)lysine <=> CoA + [Dihydrolipoyllysine-residue acetyltransferase] S-acetyldihydrolipoyllysine (R02569, EC 2.3.1.12). Catalysed by pyruvate dehydrogenase E2 component (dihydrolipoyllysine-residue acetyltransferase): AN401_10000, aceF (AN401_15925).
Alternative to steps 1-3: Pyruvate => Acetyl-CoA. Pyruvate + CoA + NAD+ <=> Acetyl-CoA + CO2 + NADH + H+ (R00209, EC 1.2.1.104). Catalysed by pyruvate dehydrogenase E1 component subunit alpha: AN401_10010; pyruvate dehydrogenase E1 component subunit beta: AN401_10005; pyruvate dehydrogenase E1 component: aceE; dihydrolipoyl dehydrogenase: AN401_15505, AN401_15920; pyruvate dehydrogenase E2 component (dihydrolipoyllysine-residue acetyltransferase): AN401_10000, aceF.
Step 4: Enzyme N6-(dihydrolipoyl)lysine <=> Enzyme N6-(lipoyl)lysine. Enzyme N6-(dihydrolipoyl)lysine + NAD+ <=> Enzyme N6-(lipoyl)lysine + NADH + H+ (R07618, EC 1.8.1.4). Catalysed by dihydrolipoyl dehydrogenase: AN401_15505, AN401_15920.

[Lipoic acid biosynthesis, plants and bacteria, octanoyl-ACP => dihydrolipoyl-E2/H (module M00881, complete in this genome)]
Step 1: Octanoyl-[acp] => [Lipoyl-carrier protein E2]-N6-octanoyl-L-lysine. Octanoyl-[acp] + Lipoyl-carrier protein E2 <=> [Lipoyl-carrier protein E2]-N6-octanoyl-L-lysine + Acyl-carrier protein (R12427, EC 2.3.1.181). Catalysed by lipoyl(octanoyl) transferase: AN401_13655.
Step 2: [Lipoyl-carrier protein E2]-N6-octanoyl-L-lysine => Enzyme N6-(dihydrolipoyl)lysine. [Lipoyl-carrier protein E2]-N6-octanoyl-L-lysine + [Fe-S] cluster scaffold protein carrying a [4Fe-4S]2+ cluster + 2 S-Adenosyl-L-methionine + 2 Reduced [2Fe-2S] ferredoxin + 8 H+ <=> Enzyme N6-(dihydrolipoyl)lysine + [Fe-S] cluster scaffold protein + 2 Hydrogen sulfide + 4 Fe2+ + 2 L-Methionine + 2 5'-Deoxyadenosine + 2 Oxidized [2Fe-2S] ferredoxin (R12423, EC 2.8.1.8). Catalysed by lipoyl synthase: AN401_13660.
Step 3: From the substrate of step 1: Octanoyl-[acp] => [Glycine cleavage system H]-N6-octanoyl-L-lysine. Octanoyl-[acp] + Glycine cleavage system H <=> [Glycine cleavage system H]-N6-octanoyl-L-lysine + Acyl-carrier protein (R12428, EC 2.3.1.181). Catalysed by lipoyl(octanoyl) transferase: AN401_13655.
Step 4: [Glycine cleavage system H]-N6-octanoyl-L-lysine => Dihydrolipoylprotein. [Glycine cleavage system H]-N6-octanoyl-L-lysine + [Fe-S] cluster scaffold protein carrying a [4Fe-4S]2+ cluster + 2 S-Adenosyl-L-methionine + 2 Reduced [2Fe-2S] ferredoxin + 8 H+ <=> Dihydrolipoylprotein + [Fe-S] cluster scaffold protein + 2 Hydrogen sulfide + 4 Fe2+ + 2 L-Methionine + 2 5'-Deoxyadenosine + 2 Oxidized [2Fe-2S] ferredoxin (R12424, EC 2.8.1.8). Catalysed by lipoyl synthase: AN401_13660.

[Glycine cleavage system (module M00621, complete in this genome)]
Step 1: Glycine + Lipoylprotein <=> [Protein]-S8-aminomethyldihydrolipoyllysine + CO2 (R03425, EC 1.4.4.2). Catalysed by glycine cleavage system P protein (glycine dehydrogenase): AN401_06555.
Step 2: [Protein]-S8-aminomethyldihydrolipoyllysine + Tetrahydrofolate <=> Dihydrolipoylprotein + 5,10-Methylenetetrahydrofolate + Ammonia (R04125, EC 2.1.2.10). Catalysed by glycine cleavage system T protein (aminomethyltransferase): gcvT (AN401_06545).
Step 3: Dihydrolipoylprotein <=> Lipoylprotein. Dihydrolipoylprotein + NAD+ <=> Lipoylprotein + NADH + H+ (R03815, EC 1.8.1.4). Catalysed by dihydrolipoyl dehydrogenase: AN401_15505, AN401_15920.
Step 4: From the substrate of step 2: Glycine + Tetrahydrofolate => Ammonia + 5,10-Methylenetetrahydrofolate. Glycine + Tetrahydrofolate + NAD+ <=> 5,10-Methylenetetrahydrofolate + Ammonia + CO2 + NADH + H+ (R01221, EC 1.4.1.27). Catalysed by glycine cleavage system P protein (glycine dehydrogenase): AN401_06555; dihydrolipoyl dehydrogenase: AN401_15505, AN401_15920; glycine cleavage system T protein (aminomethyltransferase): gcvT; glycine cleavage system H protein: AN401_06550.

[Further reactions]
Links Enzyme N6-(dihydrolipoyl)lysine + 2-Methylpropanoyl-CoA and [Dihydrolipoyllysine-residue (2-methylpropanoyl)transferase] S-(2-methylpropanoyl)dihydrolipoyllysine. 2-Methylpropanoyl-CoA + Enzyme N6-(dihydrolipoyl)lysine <=> CoA + [Dihydrolipoyllysine-residue (2-methylpropanoyl)transferase] S-(2-methylpropanoyl)dihydrolipoyllysine (R02662, EC 2.3.1.168). Catalysed by 2-oxoisovalerate dehydrogenase E2 component (dihydrolipoyl transacylase): AN401_13225.
Links Enzyme N6-(dihydrolipoyl)lysine + (S)-2-Methylbutanoyl-CoA and [Dihydrolipoyllysine-residue (2-methylpropanoyl)transferase] S-(2-methylbutanoyl)dihydrolipoyllysine. (S)-2-Methylbutanoyl-CoA + Enzyme N6-(dihydrolipoyl)lysine <=> CoA + [Dihydrolipoyllysine-residue (2-methylpropanoyl)transferase] S-(2-methylbutanoyl)dihydrolipoyllysine (R03174, EC 2.3.1.168). Catalysed by 2-oxoisovalerate dehydrogenase E2 component (dihydrolipoyl transacylase): AN401_13225.
Links Enzyme N6-(dihydrolipoyl)lysine + 3-Methylbutanoyl-CoA and [Dihydrolipoyllysine-residue (2-methylpropanoyl)transferase] S-(3-methylbutanoyl)dihydrolipoyllysine. 3-Methylbutanoyl-CoA + Enzyme N6-(dihydrolipoyl)lysine <=> CoA + [Dihydrolipoyllysine-residue (2-methylpropanoyl)transferase] S-(3-methylbutanoyl)dihydrolipoyllysine (R04097, EC 2.3.1.168). Catalysed by 2-oxoisovalerate dehydrogenase E2 component (dihydrolipoyl transacylase): AN401_13225.
2-Oxoglutarate + Thiamin diphosphate => 3-Carboxy-1-hydroxypropyl-ThPP. 2-Oxoglutarate + Thiamin diphosphate <=> 3-Carboxy-1-hydroxypropyl-ThPP + CO2 (R00621, EC 1.2.4.2). Catalysed by 2-oxoglutarate dehydrogenase E1 component: AN401_12135.
3-Carboxy-1-hydroxypropyl-ThPP + Enzyme N6-(lipoyl)lysine <=> [Dihydrolipoyllysine-residue succinyltransferase] S-succinyldihydrolipoyllysine + Thiamin diphosphate (R03316, EC 1.2.4.2). Catalysed by 2-oxoglutarate dehydrogenase E1 component: AN401_12135.
Links Thiamin diphosphate + 3-Methyl-2-oxobutanoic acid and 2-Methyl-1-hydroxypropyl-ThPP. 3-Methyl-2-oxobutanoic acid + Thiamin diphosphate <=> 2-Methyl-1-hydroxypropyl-ThPP + CO2 (R07599, EC 1.2.4.4). Catalysed by 2-oxoisovalerate dehydrogenase E1 component subunit alpha: AN401_13235; 2-oxoisovalerate dehydrogenase E1 component subunit beta: AN401_13230.
Links 2-Methyl-1-hydroxypropyl-ThPP + Enzyme N6-(lipoyl)lysine and Thiamin diphosphate + [Dihydrolipoyllysine-residue (2-methylpropanoyl)transferase] S-(2-methylpropanoyl)dihydrolipoyllysine. 2-Methyl-1-hydroxypropyl-ThPP + Enzyme N6-(lipoyl)lysine <=> [Dihydrolipoyllysine-residue (2-methylpropanoyl)transferase] S-(2-methylpropanoyl)dihydrolipoyllysine + Thiamin diphosphate (R07600, EC 1.2.4.4). Catalysed by 2-oxoisovalerate dehydrogenase E1 component subunit alpha: AN401_13235; 2-oxoisovalerate dehydrogenase E1 component subunit beta: AN401_13230.
Links Thiamin diphosphate + 4-Methyl-2-oxopentanoate and 3-Methyl-1-hydroxybutyl-ThPP. 4-Methyl-2-oxopentanoate + Thiamin diphosphate <=> 3-Methyl-1-hydroxybutyl-ThPP + CO2 (R07601, EC 1.2.4.4). Catalysed by 2-oxoisovalerate dehydrogenase E1 component subunit alpha: AN401_13235; 2-oxoisovalerate dehydrogenase E1 component subunit beta: AN401_13230.
Links 3-Methyl-1-hydroxybutyl-ThPP + Enzyme N6-(lipoyl)lysine and Thiamin diphosphate + [Dihydrolipoyllysine-residue (2-methylpropanoyl)transferase] S-(3-methylbutanoyl)dihydrolipoyllysine. 3-Methyl-1-hydroxybutyl-ThPP + Enzyme N6-(lipoyl)lysine <=> [Dihydrolipoyllysine-residue (2-methylpropanoyl)transferase] S-(3-methylbutanoyl)dihydrolipoyllysine + Thiamin diphosphate (R07602, EC 1.2.4.4). Catalysed by 2-oxoisovalerate dehydrogenase E1 component subunit alpha: AN401_13235; 2-oxoisovalerate dehydrogenase E1 component subunit beta: AN401_13230.
Links Thiamin diphosphate + (S)-3-Methyl-2-oxopentanoic acid and 2-Methyl-1-hydroxybutyl-ThPP. (S)-3-Methyl-2-oxopentanoic acid + Thiamin diphosphate <=> 2-Methyl-1-hydroxybutyl-ThPP + CO2 (R07603, EC 1.2.4.4). Catalysed by 2-oxoisovalerate dehydrogenase E1 component subunit alpha: AN401_13235; 2-oxoisovalerate dehydrogenase E1 component subunit beta: AN401_13230.
Links 2-Methyl-1-hydroxybutyl-ThPP + Enzyme N6-(lipoyl)lysine and Thiamin diphosphate + [Dihydrolipoyllysine-residue (2-methylpropanoyl)transferase] S-(2-methylbutanoyl)dihydrolipoyllysine. 2-Methyl-1-hydroxybutyl-ThPP + Enzyme N6-(lipoyl)lysine <=> [Dihydrolipoyllysine-residue (2-methylpropanoyl)transferase] S-(2-methylbutanoyl)dihydrolipoyllysine + Thiamin diphosphate (R07604, EC 1.2.4.4). Catalysed by 2-oxoisovalerate dehydrogenase E1 component subunit alpha: AN401_13235; 2-oxoisovalerate dehydrogenase E1 component subunit beta: AN401_13230.
[Dihydrolipoyllysine-residue succinyltransferase] S-glutaryldihydrolipoyllysine => Enzyme N6-(dihydrolipoyl)lysine + Glutaryl-CoA. Glutaryl-CoA + Enzyme N6-(dihydrolipoyl)lysine <=> CoA + [Dihydrolipoyllysine-residue succinyltransferase] S-glutaryldihydrolipoyllysine (R02571, EC 2.3.1.61). Catalysed by 2-oxoglutarate dehydrogenase E2 component (dihydrolipoamide succinyltransferase): AN401_12130.
[Dihydrolipoyllysine-residue succinyltransferase] S-succinyldihydrolipoyllysine => Succinyl-CoA + Enzyme N6-(dihydrolipoyl)lysine. Succinyl-CoA + Enzyme N6-(dihydrolipoyl)lysine <=> CoA + [Dihydrolipoyllysine-residue succinyltransferase] S-succinyldihydrolipoyllysine (R02570, EC 2.3.1.61). Catalysed by 2-oxoglutarate dehydrogenase E2 component (dihydrolipoamide succinyltransferase): AN401_12130.

[Modules complete in this genome]
Glycine cleavage system (M00621)
Pyruvate oxidation, pyruvate => acetyl-CoA (M00307)
Lipoic acid biosynthesis, plants and bacteria, octanoyl-ACP => dihydrolipoyl-E2/H (M00881)
